MapMan bin: Cellular respiration > tricarboxylic acid cycle > succinate dehydrogenase complex > components > flavoprotein component SDH1
Species: Erigeron canadensis
Database: MapMan bin assignment (PLAZA 5.0)
Identifier: 2.3.6.1.1
Parent bin: Cellular respiration > tricarboxylic acid cycle > succinate dehydrogenase complex > components

Genes assigned to this bin (1):
- ECA232G2500
